Organism: Neisseria lactamica. Proteins placed by automatic annotation (unreviewed entries).

Sub-pathway: L-cysteine from L-serine
Step 1 of 2: serine O-acetyltransferase (EC 2.3.1.30). Genes: cysE (NCTC10616_00180, A0A378VK57)
  L-serine + acetyl-CoA = O-acetyl-L-serine + CoA [RHEA:24560]
Step 2 of 2: cysteine synthase (EC 2.5.1.47). Genes: cysK (NCTC10616_00418, A0A1V0DTU1)
  O-acetyl-L-serine + hydrogen sulfide = L-cysteine + acetate [RHEA:14829]

Pathway: L-cysteine biosynthesis (amino-acid biosynthesis) in Neisseria lactamica.
